MapMan bin: Cellular respiration > pyruvate oxidation > mitochondrial pyruvate dehydrogenase complex > dihydrolipoamide dehydrogenase component E3
Species: Trifolium pratense
Database: MapMan bin assignment (PLAZA 5.0)
Identifier: 2.2.1.3
Parent bin: Cellular respiration > pyruvate oxidation > mitochondrial pyruvate dehydrogenase complex

Genes assigned to this bin (1):
- TPR.G12526
